A KEGG organism pathway
Organism: Sphingomonas panacis (Prokaryotes > Bacteria > Alphaproteobacteria > Sphingomonas)
Genes are placed on KEGG's reference pathway by orthology. The organism may not use every step.

Reaction sequence 1:
Step 1: D-Glucuronate <=> D-Fructuronate (R01482, EC 5.3.1.12). Catalysed by glucuronate isomerase: AWL63_06020.
Step 2: D-Fructuronate <=> D-Mannonate. D-Mannonate + NAD+ <=> D-Fructuronate + NADH + H+ (R02454, EC 1.1.1.57). Catalysed by fructuronate reductase: AWL63_06025.
Step 3: D-Mannonate <=> 2-Dehydro-3-deoxy-D-gluconate. D-Mannonate <=> 2-Dehydro-3-deoxy-D-gluconate + H2O (R05606, EC 4.2.1.8). Catalysed by mannonate dehydratase: AWL63_14480, AWL63_15075; mannonate dehydratase: AWL63_08055.
Step 4: 2-Dehydro-3-deoxy-D-gluconate <=> 2-Dehydro-3-deoxy-6-phospho-D-gluconate. ATP + 2-Dehydro-3-deoxy-D-gluconate <=> ADP + 2-Dehydro-3-deoxy-6-phospho-D-gluconate (R01541, EC 2.7.1.45). Catalysed by 2-dehydro-3-deoxygluconokinase: AWL63_05930.
Step 5: 2-Dehydro-3-deoxy-6-phospho-D-gluconate <=> Pyruvate + D-Glyceraldehyde 3-phosphate. 2-Dehydro-3-deoxy-6-phospho-D-gluconate <=> D-Glyceraldehyde 3-phosphate + Pyruvate (R05605, EC 4.1.2.14). Catalysed by 2-dehydro-3-deoxyphosphogluconate aldolase / (4S)-4-hydroxy-2-oxoglutarate aldolase: AWL63_13755.

Further reactions:
- UDP-glucose <=> UDP-glucuronate. UDP-glucose + H2O + 2 NAD+ <=> UDP-glucuronate + 2 NADH + 2 H+ (R00286, EC 1.1.1.22). Catalysed by UDPglucose 6-dehydrogenase: AWL63_09790, AWL63_10015.
- beta-D-Glucuronoside => D-Glucuronate. H2O + beta-D-Glucuronoside <=> D-Glucuronate + Alcohol (R01478, EC 3.2.1.31). Catalysed by beta-glucuronidase: AWL63_22505.
- D-Xylulose <=> D-Xylulose 5-phosphate. ATP + D-Xylulose <=> ADP + D-Xylulose 5-phosphate (R01639, EC 2.7.1.17). Catalysed by xylulokinase: AWL63_14530.
- Pectin => Pectate. Pectin + n H2O <=> n Methanol + Pectate (R02362, EC 3.1.1.11). Catalysed by pectinesterase: AWL63_15085.
- D-Glucose 1-phosphate => UDP-glucose. UTP + D-Glucose 1-phosphate <=> Diphosphate + UDP-glucose (R00289, EC 2.7.7.9). Catalysed by UTP--glucose-1-phosphate uridylyltransferase: AWL63_08795.
- D-Galacturonate <=> D-Tagaturonate (R01983, EC 5.3.1.12). Catalysed by glucuronate isomerase: AWL63_06020.
- D-Altronate => 2-Dehydro-3-deoxy-D-gluconate. D-Altronate <=> 2-Dehydro-3-deoxy-D-gluconate + H2O (R01540, EC 4.2.1.7). Catalysed by altronate hydrolase: AWL63_06010.
- D-Xylose => D-Xylonolactone. D-Xylose + NAD+ <=> D-Xylonolactone + NADH + H+ (R01429, EC 1.1.1.175). Catalysed by D-xylose 1-dehydrogenase: AWL63_08030.
- D-Xylonolactone <=> D-Xylonate. D-Xylonolactone + H2O <=> D-Xylonate (R02427, EC 3.1.1.110). Catalysed by xylono-1,5-lactonase: AWL63_01160.
- D-Xylonate <=> 2-Dehydro-3-deoxy-D-xylonate. D-Xylonate <=> 2-Dehydro-3-deoxy-D-xylonate + H2O (R02429, EC 4.2.1.82). Catalysed by xylonate dehydratase: AWL63_01170.
- 2,5-Dioxopentanoate => 2-Oxoglutarate. 2,5-Dioxopentanoate + NADP+ + H2O <=> 2-Oxoglutarate + NADPH + H+ (R00264, EC 1.2.1.26). Catalysed by 2,5-dioxopentanoate dehydrogenase: AWL63_01175.
- D-Xylose <=> D-Xylulose (R01432, EC 5.3.1.5). Catalysed by xylose isomerase: AWL63_00190, AWL63_14525.
- 4-(4-Deoxy-alpha-D-gluc-4-enuronosyl)-D-galacturonate => 5-Dehydro-4-deoxy-D-glucuronate. 4-(4-Deoxy-alpha-D-gluc-4-enuronosyl)-D-galacturonate <=> 2 5-Dehydro-4-deoxy-D-glucuronate (R04382, EC 4.2.2.6). Catalysed by oligogalacturonide lyase: AWL63_14790.
- 5-Dehydro-4-deoxy-D-glucuronate <=> (4S)-4,6-Dihydroxy-2,5-dioxohexanoate (R04383, EC 5.3.1.17). Catalysed by 4-deoxy-L-threo-5-hexosulose-uronate ketol-isomerase: AWL63_05920.
- Digalacturonate => 4-Deoxy-L-threo-hex-4-enopyranuronate. Digalacturonate <=> 4-Deoxy-L-threo-hex-4-enopyranuronate + D-Galacturonate (R13198, EC 4.2.2.6). Catalysed by oligogalacturonide lyase: AWL63_14790.
- 2-Dehydro-3-deoxy-D-gluconate <=> (4S)-4,6-Dihydroxy-2,5-dioxohexanoate. 2-Dehydro-3-deoxy-D-gluconate + NAD+ <=> (4S)-4,6-Dihydroxy-2,5-dioxohexanoate + NADH + H+ (R01542, EC 1.1.1.127). Catalysed by 2-dehydro-3-deoxy-D-gluconate 5-dehydrogenase: AWL63_05925.
- D-Ribulose 5-phosphate <=> D-Xylulose 5-phosphate (R01529, EC 5.1.3.1). Catalysed by ribulose-phosphate 3-epimerase: AWL63_05820.

Name of this pathway: Pentose and glucuronate interconversions - Sphingomonas panacis
KEGG pathway span00040
Class: Metabolism > Carbohydrate metabolism

Modules complete in this genome:
- Glucuronate degradation, glucuronate => pyruvate + glyceraldehyde-3P (M00061)
